# Glycerolipid metabolism - Thioalkalivibrio sp. K90mix
KEGG pathway tkm00561
Organism: Thioalkalivibrio sp. K90mix (Prokaryotes > Bacteria > other Gammaproteobacteria > Thioalkalivibrio)
Projected from a reference pathway through KEGG orthologs, so not all of it need apply to this organism.
Class: Metabolism > Lipid metabolism

## Reactions
  1-Acyl-sn-glycerol 3-phosphate => Phosphatidate. Phosphatidate + CoA <=> 1-Acyl-sn-glycerol 3-phosphate + Acyl-CoA (R02241, EC 2.3.1.51). Catalysed by 1-acyl-sn-glycerol-3-phosphate acyltransferase: TK90_2573, TK90_2802.
  Glycerol => sn-Glycerol 3-phosphate. ATP + Glycerol <=> ADP + sn-Glycerol 3-phosphate (R00847, EC 2.7.1.30). Catalysed by glycerol kinase: TK90_1465.
  Acyl phosphate + sn-Glycerol 3-phosphate => 1-Acyl-sn-glycerol 3-phosphate. Acyl phosphate + sn-Glycerol 3-phosphate <=> 1-Acyl-sn-glycerol 3-phosphate + Orthophosphate (R12241, EC 2.3.1.275). Catalysed by acyl phosphate:glycerol-3-phosphate acyltransferase: TK90_0155.
  D-Glycerate => 2-Phospho-D-glycerate. D-Glycerate + ATP <=> 2-Phospho-D-glycerate + ADP (R08572, EC 2.7.1.165). Catalysed by glycerate 2-kinase: TK90_1595.
  Acyl-[acyl-carrier protein] => Acyl phosphate. Acyl-[acyl-carrier protein] + Orthophosphate <=> Acyl phosphate + Acyl-carrier protein (R12240, EC 2.3.1.274). Catalysed by phosphate acyltransferase: TK90_1602.
